A KEGG organism pathway
Organism: Polymorphospora rubra (Prokaryotes > Bacteria > Actinomycetota > Polymorphospora)
Derived from the reference map by orthology, which does not show that the pathway is active here.

[Genes]
* nth (Prubr_29640): endonuclease III [K10773; EC 3.2.2.-, 4.2.99.18]
* ung (Prubr_15350): uracil-DNA glycosylase [K03648; EC 3.2.2.27]
* Prubr_49590: putative 3-methyladenine DNA glycosylase [K03652; EC 3.2.2.21]
* Prubr_26130: formamidopyrimidine-DNA glycosylase [K10563; EC 3.2.2.23, 4.2.99.18]
* Prubr_39680: hypothetical protein [K10563; EC 3.2.2.23, 4.2.99.18]
* nei_1 (Prubr_36140): endonuclease VIII [K05522; EC 3.2.2.-, 4.2.99.18]
* nei_2 (Prubr_40990): putative endonuclease 8 2 [K05522; EC 3.2.2.-, 4.2.99.18]
* Prubr_34530: DNA-3-methyladenine glycosylase [K13529; EC 3.2.2.21]
* Prubr_32120: DNA-3-methyladenine glycosylase I [K01246; EC 3.2.2.20]
* Prubr_14300: uracil-DNA glycosylase [K21929; EC 3.2.2.27]
* Prubr_41280: uracil-DNA glycosylase [K21929; EC 3.2.2.27]
* Prubr_45560: hypothetical protein [K01142; EC 3.1.11.2]
* xthA (Prubr_47350): exodeoxyribonuclease III [K01142; EC 3.1.11.2]
* nfo_1 (Prubr_04300): putative endonuclease 4 [K01151; EC 3.1.21.2]
* nfo_2 (Prubr_25240): deoxyribonuclease IV [K01151; EC 3.1.21.2]
* Prubr_02980: DNA polymerase (POL I) [K02335; EC 2.7.7.7]
* ligA (Prubr_38790): DNA ligase A [K01972; EC 6.5.1.2]
* ligA2 (Prubr_70710): DNA ligase 2 [K01972; EC 6.5.1.2]

This pathway is Base excision repair - Polymorphospora rubra.
KEGG pathway pry03410
Class: Genetic Information Processing > Replication and repair
